Protein export - Streptococcus sp. NPS 308
KEGG pathway strn03060
Organism: Streptococcus sp. NPS 308 (Prokaryotes > Bacteria > Bacilli > Streptococcus)
Projected from a reference pathway through KEGG orthologs, so not all of it need apply to this organism.
Class: Genetic Information Processing > Folding, sorting and degradation

Genes:
  SNAG_1688: preprotein translocase subunit SecY [K03076]
  SNAG_0263: preprotein translocase subunit SecE [K03073]
  SNAG_1177: preprotein translocase subunit SecG [K03075]
  SNAG_0252: preprotein translocase subunit YajC [K03210]
  misCA (SNAG_0248): membrane protein insertase MisCA precursor [K03217]
  misCB (SNAG_0320): membrane protein insertase MisCB precursor [K03217]
  SNAG_0534: preprotein translocase subunit SecA [K03070; EC 7.4.2.8]
  ffh (SNAG_1137): signal recognition particle protein [K03106; EC 3.6.5.4]
  ftsY (SNAG_0923): signal recognition particle receptor FtsY [K03110]
  tatAd (SNAG_1098): Sec-independent protein translocase protein TatAd [K03116]
  tatC1 (SNAG_1099): Sec-independent protein translocase protein TatCd [K03118]
  sipU (SNAG_1072): signal peptidase I U [K03100; EC 3.4.21.89]
  spsB (SNAG_1563): signal peptidase IB [K03100; EC 3.4.21.89]
  lspA (SNAG_1243): lipoprotein signal peptidase [K03101; EC 3.4.23.36]
